Pathway: Benzoate degradation - Acaryochloris sp. 'Moss Beach'
KEGG pathway acam00362
Organism: Acaryochloris sp. 'Moss Beach' (Prokaryotes > Bacteria > Cyanobacteriota > Acaryochloris)
The steps and any description are KEGG's general ones. This genome's genes are matched to them by orthology.
Class: Metabolism > Xenobiotics biodegradation and metabolism

Reactions
* 2-Hydroxymuconate <=> gamma-Oxalocrotonate (R03966, EC 5.3.2.6). Catalysed by 4-oxalocrotonate tautomerase: HRE53_13475.
* 3-Oxoadipyl-CoA => Succinyl-CoA + Acetyl-CoA. Succinyl-CoA + Acetyl-CoA <=> CoA + 3-Oxoadipyl-CoA (R00829, EC 2.3.1.16). Catalysed by acetyl-CoA acyltransferase: HRE53_28695.
* Parapyruvate => Pyruvate. Parapyruvate <=> 2 Pyruvate (R00008, EC 4.1.3.17). Catalysed by 4-hydroxy-4-methyl-2-oxoglutarate aldolase: HRE53_17090.
* 3-Oxopimeloyl-CoA => Glutaryl-CoA. 3-Oxopimeloyl-CoA + CoA <=> Glutaryl-CoA + Acetyl-CoA (R05586, EC 2.3.1.16). Catalysed by acetyl-CoA acyltransferase: HRE53_28695.
* Acetoacetyl-CoA => Acetyl-CoA. 2 Acetyl-CoA <=> CoA + Acetoacetyl-CoA (R00238, EC 2.3.1.16). Catalysed by acetyl-CoA acyltransferase: HRE53_28695.
* 4-Carboxy-4-hydroxy-2-oxoadipate <=> Oxaloacetate + Pyruvate (R00350, EC 4.1.3.17). Catalysed by 4-hydroxy-4-methyl-2-oxoglutarate aldolase: HRE53_17090.
